Amino acid metabolism > biosynthesis > glutamate family > glutamate-derived amino acids > ornithine > N2-acetylornithine deacetylase
Triticum turgidum, MapMan bin assignment (PLAZA 5.0)

Identifier: 4.1.1.1.1.6
Parent bin: Amino acid metabolism > biosynthesis > glutamate family > glutamate-derived amino acids > ornithine

Genes assigned to this bin (2):
- TRITD6Av1G168180
- TRITD6Bv1G153990
